AMP biosynthesis via de novo pathway in Lachancea thermotolerans CBS 6340

Class: Purine metabolism. Proteins placed by automatic annotation (unreviewed entries).

Sub-pathway: AMP from IMP
Step 2 of 2: adenylosuccinate lyase (EC 4.3.2.2). Genes: KLTH0A03344g (C5DBK4)
  (2S)-2-[5-amino-1-(5-phospho-beta-D-ribosyl)imidazole-4-carboxamido]succinate = 5-amino-1-(5-phospho-beta-D-ribosyl)imidazole-4-carboxamide + fumarate [RHEA:23920]
  N(6)-(1,2-dicarboxyethyl)-AMP = fumarate + AMP [RHEA:16853]
